# Novobiocin biosynthesis - Vibrio gigantis
KEGG pathway vgi00401
Organism: Vibrio gigantis (Prokaryotes > Bacteria > other Gammaproteobacteria > Vibrio)
Derived from the reference map by orthology, which does not show that the pathway is active here.
Only part of this genome's gene assignments is listed here.
Class: Metabolism > Biosynthesis of other secondary metabolites

## Reactions
  L-Tyrosine <=> 3-(4-Hydroxyphenyl)pyruvate. L-Tyrosine + 2-Oxoglutarate <=> 3-(4-Hydroxyphenyl)pyruvate + L-Glutamate (R00734, EC 2.6.1.1, 2.6.1.57, 2.6.1.9). Catalysed by aspartate aminotransferase: MID13_19625; histidinol-phosphate aminotransferase: hisC (MID13_05400), hisC (MID13_09840); aromatic-amino-acid transaminase: MID13_06150.
  Prephenate => 3-(4-Hydroxyphenyl)pyruvate. Prephenate + NAD+ <=> 3-(4-Hydroxyphenyl)pyruvate + CO2 + NADH + H+ (R01728, EC 1.3.1.12). Catalysed by chorismate mutase / prephenate dehydrogenase: tyrA (MID13_02730).
